Path2Models BMID000000142260: Reactions with no subsystem
Organism: Candidatus Nitrosopumilus koreensis AR1
13 reactions and 20 genes.

1. succinate:acceptor oxidoreductase (MNXR56677_i), EC 1.3.99.1
   AH2 + fumarate(2-) <=> succinate(2-) + an oxidized electron acceptor  (intracellular)
   Genes: NKOR_RS01140 [NKOR_01135] or NKOR_RS01145 [NKOR_01140] or NKOR_RS01150 [NKOR_01145] or NKOR_RS01155 [NKOR_01150]

2. O3-acetyl-L-serine:thiosulfate 2-amino-2-carboxyethyltransferase (reducing, L-cysteine-forming) (MNXR15807_i), EC 2.5.1.47, 2.5.1.49, 4.2.99.8
   H(+) + thioredoxin + trioxidosulfanidosulfate(1-) + O-acetyl-L-serine zwitterion <=> thioredoxin disulfide + acetate + L-cysteine zwitterion + HSO(3)(-)  (intracellular)
   Genes: NKOR_RS03415 [NKOR_03435]

3. citrate oxaloacetate-lyase (forming acetate from the pro-S carboxymethyl group of citrate) (MNXR1171_i), EC 4.1.3.6
   citrate <=> acetate + oxaloacetate  (intracellular)
   Genes: NKOR_RS08765 [NKOR_08820] or NKOR_RS06510 [NKOR_06540]

4. 2-Acetolactate pyruvate-lyase (carboxylating) (MNXR56370_i), EC 2.2.1.6
   pyruvate + 2-Hydroxyethyl-ThPP <=> H(+) + 2-acetyllactate + Thiamine diphosphate  (intracellular)
   Genes: NKOR_RS05840 [NKOR_05870] or ilvN [NKOR_06435] or ilvB [NKOR_06440]

5. citrate hydroxymutase (MNXR30608_i), EC 4.2.1.3
   isocitrate(3-) <=> citrate  (intracellular)
   Genes: NKOR_RS07980 [NKOR_08045]

6. 2-oxoglutarate:[dihydrolipoyllysine-residue succinyltransferase]-lipoyllysine 2-oxidoreductase (decarboxylating, acceptor-succinylating) (MNXR48458_i), EC 1.2.4.2
   2 H(+) + 2-oxoglutarate + Enzyme N6-(lipoyl)lysine <=> CO(2) + [Dihydrolipoyllysine-residue succinyltransferase] S-succinyldihydrolipoyllysine  (intracellular)
   Genes: NKOR_RS02060 [NKOR_02055] or NKOR_RS02065 [NKOR_02060]

7. 2-Oxoglutarate dehydrogenase complex (MNXR595_i), EC 1.2.1.52, 1.2.4.2, 1.8.1.4, 2.3.1.61
   CoA + 2-oxoglutarate + NAD(+) <=> NADH(2-) + CO(2) + succinyl-CoA(5-)  (intracellular)
   Genes: NKOR_RS02060 [NKOR_02055] or NKOR_RS02065 [NKOR_02060]

8. RXN-13158.c (MNXR5662_i), EC 1.1.1.85
   NAD(+) + (2R,3S)-3-isopropylmalate(2-) <=> NADH(2-) + CO(2) + 4-methyl-2-oxopentanoate  (intracellular)
   Genes: NKOR_RS06390 [NKOR_06420]

9. L-Histidinol:NAD+ oxidoreductase (MNXR2968_i), EC 1.1.1.23
   3 H(+) + 2 NADH(2-) + L-histidine zwitterion <=> L-histidinol(1+) + H2O + 2 NAD(+)  (intracellular)
   Genes: hisD [NKOR_08470]

10. 3-isopropylmalate dehydratase (MNXR6217_i), EC 4.2.1.33
   (2S)-2-isopropylmalate(2-) <=> (2R,3S)-3-isopropylmalate(2-)  (intracellular)
   Genes: NKOR_RS02095 [NKOR_02090] or leuC [NKOR_02100] or NKOR_RS02100 [NKOR_02095] or leuD [NKOR_02105]

11. BIOMASS_REACTION
   glycine + L-tyrosine zwitterion + L-aspartate(1-) + L-lysinium(1+) + L-threonine zwitterion + L-isoleucine zwitterion + L-leucine zwitterion + L-valine zwitterion + L-argininium(1+) + L-asparagine zwitterion + glutamate(1-) + L-glutamine zwitterion + L-proline + L-histidine zwitterion + L-alanine zwitterion + L-serine + L-cysteine zwitterion + L-methionine zwitterion + L-phenylalanine + L-tryptophan zwitterion + AMP + GMP(3-) + CMP + UMP(2-) + dAMP + dGMP(2-) + dCMP(2-) + dTMP + glycogen + ATP => ADP + phosphate + biomass  (biomass)

12. biotin-carboxyl-carrier-protein:carbon-dioxide ligase (ADP-forming) (MNXR48675_i), EC 6.3.4.14
   ATP + bicarbonate + Holo-[carboxylase] <=> Carboxybiotin-carboxyl-carrier protein + ADP + phosphate  (intracellular)
   Genes: NKOR_RS01225 [NKOR_01210]

13. Acetyl-CoA:carbon-dioxide ligase (ADP-forming) (MNXR48676_i), EC 6.4.1.2
   acetyl-CoA(4-) + Carboxybiotin-carboxyl-carrier protein <=> malonyl-CoA(5-) + Holo-[carboxylase]  (intracellular)
   Genes: NKOR_RS01225 [NKOR_01210]